# Hippo signaling pathway - Tupaia chinensis (Chinese tree shrew)
KEGG pathway tup04390
Organism: Tupaia chinensis (Chinese tree shrew) (Eukaryotes > Animals > Mammals > Scandentia)
Derived from the reference map by orthology, which does not show that the pathway is active here.
Class: Environmental Information Processing > Signal transduction

[Interactions and regulation (reference wiring, genes placed by orthology)]
* Key: -> activation, -| inhibition, => induced expression, =| repressed expression, --- binding, -+- dissociation, ..> indirect effect, -/- lost interaction, ... state change.
* CRB2/CRB1 --- CRB2/CRB1
* CDH1 --- CDH1
* PARD3 --- PARD6G/PARD6B/PARD6A
* PARD6G/PARD6B/PARD6A --- PRKCZ/PRKCI
* PATJ --- PALS1
* PALS1 --- AMOT
* AMOT --- YAP1/WWTR1
* AJUBA/LIMD1/WTIP -| SAV1; LATS1/LATS2
* LATS1/LATS2 -| YAP1/WWTR1 (phosphorylation)
* the complex of LLGL1/LLGL2 + SCRIB + DLG1 group (DLG1, DLG2, DLG3, DLG4, DLG5) -| YAP1/WWTR1 (indirect effect)
* the complex of WWC1 + NF2 + FRMD6 -> STK3 (indirect effect)
* STK3 -> LATS1/LATS2; MOB1A/MOB1B (phosphorylation)
* BTRC -| YAP1/WWTR1
* CSNK1D/CSNK1E -| YAP1/WWTR1
* the complex of YAP1/WWTR1 + TP73 => BBC3
* the complex of YAP1/WWTR1 + TEAD1 group (TEAD1, TEAD3, TEAD4, TEAD2) => CCN2; GLI2
* TGFB1/TGFB2/TGFB3 -> TGFBR1/TGFBR2
* TGFBR1/TGFBR2 -> SMAD2/SMAD3 (phosphorylation)
* SMAD2/SMAD3 -> BMPR1A/BMPR2/102496847 [BMPR1B]; SMAD1 (phosphorylation)
* SMAD2/SMAD3 --- SMAD4
* BMPR1A/BMPR2/102496847 [BMPR1B] -> SMAD1 (phosphorylation)
* SMAD1 --- SMAD4
* the complex of SMAD7 + YAP1 -| TGFBR1/TGFBR2; SMAD2/SMAD3
* RASSF6 -| STK3
* RASSF1 -> STK3
* PPP2CA group (PPP2CA, PPP2CB, PPP2R1B, PPP2R1A, PPP2R2C, PPP2R2D, PPP2R2B, PPP2R2A, 102487950 [PPP2C]) -| STK3 (dephosphorylation)
* PPP2CA group -> YAP1/WWTR1 (dephosphorylation)
* the complex of PPP1CC group (PPP1CC, PPP1CA, PPP1CB, 102469176 [PPP1C]) + TP53BP2 -> YAP1/WWTR1 (dephosphorylation)
* YAP1/WWTR1 => AREG; BIRC5; AFP/102500920 [AFP]; ITGB2/102497567 [ITGB2]; FGF1
* the complex of SMAD4 + YAP1/WWTR1 + SMAD2/SMAD3 => SMAD7; SERPINE1; CCN2
* BMP2 group (BMP2, BMP4, BMP5, BMP6, BMP7, GDF5, GDF6, GDF7, AMH) -> BMPR1A/BMPR2/102496847 [BMPR1B]
* WNT1 group (WNT1, WNT2B, WNT2, WNT3, WNT3A, WNT4, WNT5B, WNT5A, WNT6, WNT7A, WNT7B, WNT8B, WNT8A, WNT9B, WNT9A, WNT10B, WNT10A, WNT11, WNT16) -> FZD7 group (FZD7, FZD1, FZD2, FZD3, FZD4, FZD5, FZD8, FZD6, FZD10, FZD9)
* FZD7 group -> DVL1/DVL3/DVL2
* the complex of CSNK1D/CSNK1E + DVL1/DVL3/DVL2 -| GSK3B
* GSK3B -| the complex of CTNNB1 + APC2/APC + AXIN1/AXIN2 (phosphorylation)
* the complex of WWTR1 + YWHAB group (YWHAB, YWHAZ, YWHAQ, YWHAE, YWHAH, YWHAG) -| CSNK1D/CSNK1E
* CTNNB1 -> TCF7 group (TCF7, TCF7L1, TCF7L2, LEF1)
* the complex of SMAD1 + SMAD4 + YAP1 => ID1; ID2
* the complex of TCF7 group + TEAD1 group + YAP1 => AXIN1/AXIN2; NKD1; MYC; CCND1/CCND2/CCND3; SOX2; SNAI2; BIRC2/BIRC3/BIRC5
* ACTB/ACTG1 -> STK3 (indirect effect)
* CTNNA2/CTNNA1/CTNNA3 -> YWHAB group
* YWHAB group --- YAP1/WWTR1

[Genes]
* WNT2B (102479831): Wnt family member 2B [K00182]
* WNT2 (102483867): Wnt family member 2 [K00182]
* WNT3 (102489001): Wnt family member 3 [K00312]
* WNT3A (102501628): Wnt family member 3A [K00312]
* WNT4 (102493340): Wnt family member 4 [K00408]
* WNT5B (102467720): Wnt family member 5B [K00444]
* WNT5A (102489573): Wnt family member 5A [K00444]
* WNT6 (102483667): Wnt family member 6 [K00445]
* WNT7A (102484353): Wnt family member 7A [K00572]
* WNT7B (102500004): Wnt family member 7B [K00572]
* WNT8B (102468229): Wnt family member 8B [K00714]
* WNT8A (102490209): Wnt family member 8A [K00714]
* WNT9B (102489417): Wnt family member 9B [K01064]
* WNT9A (102496226): Wnt family member 9A [K01064]
* WNT10B (102481567): Wnt family member 10B [K01357]
* WNT10A (102483253): Wnt family member 10A [K01357]
* WNT11 (102494826): Wnt family member 11 [K01384]
* WNT16 (102497530): Wnt family member 16 [K01558]
* APC2 (102470052): APC2, WNT signaling pathway regulator [K02085]
* APC (102484859): APC, WNT signaling pathway regulator [K02085]
* CTNNB1 (102472740): catenin beta 1 [K02105]
* AXIN1 (102469399): axin 1 [K02157]
* FZD2 (102479307): frizzled class receptor 2 [K02235]
* FZD3 (102474963): frizzled class receptor 3 [K02329]
* DVL1 (102468994): dishevelled segment polarity protein 1 [K02353]
* DVL3 (102472352): dishevelled segment polarity protein 3 [K02353]
* DVL2 (102485749): dishevelled segment polarity protein 2 [K02353]
* FZD4 (102491949): frizzled class receptor 4 [K02354]
* FZD5 (102475157): frizzled class receptor 5 [K02375]
* FZD8 (102487480): frizzled class receptor 8 [K02375]
* FZD6 (102492375): frizzled class receptor 6 [K02376]
* FZD7 (102492163): frizzled class receptor 7 [K02432]
* FZD1 (102499195): frizzled class receptor 1 [K02432]
* TCF7 (102484318): transcription factor 7 (T-cell specific, HMG-box) [K02620]
* FZD10 (102479813): frizzled class receptor 10 [K02842]
* FZD9 (102481011): frizzled class receptor 9 [K02842]
* GSK3B (102476038): glycogen synthase kinase 3 beta [K03083; EC 2.7.11.26]
* WNT1 (102499190): Wnt family member 1 [K03209]
* NKD1 (102497432): naked cuticle homolog 1 [K03213]
* BTRC (102485164): beta-transducin repeat containing E3 ubiquitin protein ligase [K03362]
* PPP2R1B (102477439): protein phosphatase 2 scaffold subunit Abeta [K03456]
* PPP2R1A (102480902): protein phosphatase 2 scaffold subunit Aalpha [K03456]
* SERPINE1 (102478468): serpin family E member 1 [K03982]
* PARD3 (102493456): par-3 family cell polarity regulator [K04237]
* PPP2R2C (102470174): protein phosphatase 2 regulatory subunit Bgamma [K04354]
* PPP2R2D (102480799): protein phosphatase 2 regulatory subunit Bdelta [K04354]
* PPP2R2B (102485560): protein phosphatase 2 regulatory subunit Bbeta [K04354]
* PPP2R2A (102488546): protein phosphatase 2 regulatory subunit Balpha [K04354]
* MYC (102501999): v-myc avian myelocytomatosis viral oncogene homolog [K04377]
* PPP2CA (102479161): protein phosphatase 2 catalytic subunit alpha [K04382; EC 3.1.3.16]
* 102487950: serine/threonine-protein phosphatase 2A catalytic subunit alpha isoform-like [K04382; EC 3.1.3.16]
* PPP2CB (102500173): protein phosphatase 2 catalytic subunit beta [K04382; EC 3.1.3.16]
* AXIN2 (102493766): axin 2 [K04385]
* TGFBR2 (102486518): transforming growth factor beta receptor 2 [K04388; EC 2.7.11.30]
* STK3 (102498416): serine/threonine kinase 3 [K04412]
* TCF7L1 (102481394): transcription factor 7 like 1 [K04490]
* TCF7L2 (102472810): transcription factor 7 like 2 [K04491]
* LEF1 (102474621): lymphoid enhancer binding factor 1 [K04492]
* SMAD2 (102499541): SMAD family member 2 [K04500]
* SMAD4 (102494008): SMAD family member 4 [K04501]
* CCND1 (102490651): cyclin D1 [K04503]
* BMP4 (102497487): bone morphogenetic protein 4 [K04662]
* BMP5 (102503216): bone morphogenetic protein 5 [K04663]
* GDF5 (102503316): growth differentiation factor 5 [K04664]
* AMH (102495762): anti-Mullerian hormone [K04665]
* BMPR2 (102472860): bone morphogenetic protein receptor type 2 [K04671; EC 2.7.11.30]
* BMPR1A (102483055): bone morphogenetic protein receptor type 1A [K04673; EC 2.7.11.30]
* TGFBR1 (102476700): transforming growth factor beta receptor 1 [K04674; EC 2.7.11.30]
* SMAD1 (102492355): SMAD family member 1 [K04676]
* ID1 (102501427): inhibitor of DNA binding 1, HLH protein [K04680]
* CDH1 (102499381): cadherin 1 [K05689]
* CTNNA2 (102471441): catenin alpha 2 [K05691]
* CTNNA1 (102501978): catenin alpha 1 [K05691]
* CTNNA3 (106734907): catenin alpha 3 [K05691]
* ACTB (102479926): actin beta [K05692]
* ACTG1 (102498431): actin gamma 1 [K05692]
* SNAI2 (102502230): snail family transcriptional repressor 2 [K05706]
* PRKCI (102474505): protein kinase C iota [K06069; EC 2.7.11.13]
* PALS1 (102471485): membrane palmitoylated protein 5 [K06091]
* PATJ (102492946): PATJ, crumbs cell polarity complex component [K06092]
* PARD6G (102478144): par-6 family cell polarity regulator gamma [K06093]
* PARD6B (102482877): par-6 family cell polarity regulator beta [K06093]
* PARD6A (102483224): par-6 family cell polarity regulator alpha [K06093]
* LLGL1 (102485840): LLGL1, scribble cell polarity complex component [K06094]
* LLGL2 (102492663): LLGL2, scribble cell polarity complex component [K06094]
* 102469176: serine/threonine-protein phosphatase PP1-gamma catalytic subunit [K06269; EC 3.1.3.16]
* PPP1CC (102476316): protein phosphatase 1 catalytic subunit gamma [K06269; EC 3.1.3.16]
* PPP1CA (102477186): protein phosphatase 1 catalytic subunit alpha [K06269; EC 3.1.3.16]
* PPP1CB (102496931): protein phosphatase 1 catalytic subunit beta [K06269; EC 3.1.3.16]
* 102497567: integrin beta-2-like [K06464]
* ITGB2 (102501274): integrin beta-2 [K06464]
* YWHAE (102488678): tyrosine 3-monooxygenase/tryptophan 5-monooxygenase activation protein epsilon [K06630]
* MOB1A (102485020): MOB kinase activator 1 [K06685]
* MOB1B (102498014): MOB kinase activator 1 [K06685]
* CCN2 (102486536): connective tissue growth factor [K06827]
* BIRC5 (102487370): baculoviral IAP repeat containing 5 [K08731]
* LATS1 (102474004): large tumor suppressor kinase 1 [K08791; EC 2.7.11.1]
* LATS2 (102485098): large tumor suppressor kinase 2 [K08791; EC 2.7.11.1]
* CSNK1D (102481219): casein kinase 1 delta [K08959; EC 2.7.11.1]
* CSNK1E (102491476): casein kinase I isoform epsilon [K08960; EC 2.7.11.1]
* TEAD1 (102484820): TEA domain transcription factor 1 [K09448]
* TEAD3 (102485832): TEA domain transcription factor 3 [K09448]
* TEAD4 (102492196): TEA domain transcription factor 4 [K09448]
* TEAD2 (102499110): transcriptional enhancer factor TEF-4 [K09448]
* AREG (102476130): amphiregulin [K09782]
* RASSF1 (102482534): Ras association domain family member 1 [K09850]
* RASSF6 (102470652): Ras association domain-containing protein 6 [K09854]
* BBC3 (102499950): BCL2 binding component 3 [K10132]
* TP73 (102492504): tumor protein p73 [K10148]
* CCND2 (102479902): cyclin D2 [K10151]
* CCND3 (102499577): cyclin D3 [K10152]
* DLG4 (102486732): discs large MAGUK scaffold protein 4 [K11828]
* DLG2 (102470367): discs large MAGUK scaffold protein 2 [K12075]
* DLG1 (102468222): discs large MAGUK scaffold protein 1 [K12076]
* TGFB1 (102488524): transforming growth factor beta 1 [K13375]
* TGFB2 (102500482): transforming growth factor beta 2 [K13376]
* TGFB3 (102497029): transforming growth factor beta 3 [K13377]
* 102496847: bone morphogenetic protein receptor type-1B [K13578; EC 2.7.11.30]
* BIRC2 (102493795): baculoviral IAP repeat containing 2 [K16060]
* BIRC3 (102494213): baculoviral IAP repeat containing 3 [K16060]
* AFP (102469496): alpha-fetoprotein [K16144]
* 102500920: alpha-fetoprotein [K16144]
* SCRIB (102496711): scribbled planar cell polarity protein [K16175]
* YWHAB (102483469): tyrosine 3-monooxygenase/tryptophan 5-monooxygenase activation protein beta [K16197]
* YWHAZ (102488182): tyrosine 3-monooxygenase/tryptophan 5-monooxygenase activation protein zeta [K16197]
* YWHAQ (102497318): tyrosine 3-monooxygenase/tryptophan 5-monooxygenase activation protein theta [K16197]
* YWHAH (102471654): tyrosine 3-monooxygenase/tryptophan 5-monooxygenase activation protein eta [K16198]
* YWHAG (102499491): tyrosine 3-monooxygenase/tryptophan 5-monooxygenase activation protein gamma [K16198]
* BMP6 (102471047): bone morphogenetic protein 6 [K16620]
* BMP7 (102500358): bone morphogenetic protein 7 [K16621]
* CRB2 (102471607): protein crumbs [K16681]
* CRB1 (102498519): protein crumbs [K16681]
* AJUBA (102483588): LIM domain-containing protein [K16682]
* LIMD1 (102496437): LIM domain-containing protein [K16682]
* WTIP (102501995): LIM domain-containing protein [K16682]
* NF2 (102492802): neurofibromin 2 [K16684]
* WWC1 (102473523): protein KIBRA [K16685]
* SAV1 (102482180): scaffold protein salvador [K16686]
* YAP1 (102500981): transcriptional coactivator YAP1 [K16687]
* SOX2 (102495142): SRY-box 2 [K16796]
* GLI2 (102500191): GLI family zinc finger 2 [K16798]
* AMOT (102478606): angiomotin [K16819]
* WWTR1 (106734984): WW domain-containing transcription regulator protein 1 [K16820]
* FRMD6 (102489017): FERM domain-containing protein 6 [K16822]
* TP53BP2 (102482562): apoptosis-stimulating of p53 protein 2 [K16823]
* ID2 (102499809): inhibitor of DNA binding 2, HLH protein [K17693]
* FGF1 (102472932): fibroblast growth factor 1 [K18496]
* PRKCZ (102503329): protein kinase C zeta [K18952; EC 2.7.11.13]
* SMAD7 (102481901): SMAD family member 7 [K19631]
* GDF6 (102478256): growth differentiation factor 6 [K20012]
* GDF7 (102471138): growth differentiation factor 7 [K20013]
* DLG3 (102483602): discs large MAGUK scaffold protein 3 [K21098]
* BMP2 (102469552): bone morphogenetic protein 2 [K21283]
* SMAD3 (102473158): SMAD family member 3 [K23605]
* DLG5 (102484348): discs large protein 5 [K24050]
